Endocytosis - Panthera leo (lion)
KEGG pathway plez04144
Organism: Panthera leo (lion) (Eukaryotes > Animals > Mammals > Carnivora)
The steps and any description are KEGG's general ones. This genome's genes are matched to them by orthology.
Class: Cellular Processes > Transport and catabolism

Interactions and regulation (reference wiring, genes placed by orthology)
  TGFBR1/TGFBR2 phosphorylates SMAD2/SMAD3.
  The complex of SH3GL2 group (SH3GL2, SH3GL1, SH3GL3, SH3GLB1, SH3GLB2) + CBL/CBLB/CBLC binds EGFR group (EGFR, PDGFRA, FGFR2, FGFR3, FGFR4, IGF1R).
  The complex of EPN2/EPN3/EPN1 + EPS15L1/EPS15 binds EGFR group.
  The complex of CLTA group (CLTA, CLTB, CLTCL1, CLTC) + AP2A2 group (AP2A2, AP2A1, AP2B1, AP2M1, AP2S1) binds EHD2.
  CBL group (CBL, CBLB, CBLC, NEDD4, NEDD4L, MDM2, TRAF6, RNF41, ITCH, SMURF2, SMURF1, WWP1) ubiquitinates EGFR group.
  DAB2 binds LDLR.
  The complex of GRK1 group (GRK1, GRK7, GRK2, GRK3, GRK5, GRK4, GRK6) + ARRB1/ARRB2 phosphorylates CXCR2 group (CXCR2, CXCR4, 122214262 [CCR5], 122226628 [CXCR1]).
  RHOA binds IL2RA/IL2RB.
  SRC phosphorylates CAV1/CAV2/CAV3.
  VPS45 binds RBSN.
  RBSN binds RAB4A and EHD1.
  RAB4A binds RUFY2/RUFY1.
  EHD1 binds RAB11FIP2/RAB11FIP5/RAB11FIP1.
  RAB11FIP2/RAB11FIP5/RAB11FIP1 binds RAB11A/RAB11B.
  CHMP5 binds VPS4B/VPS4A.
  CHMP7 binds CHMP4C.
  CHMP4C binds PDCD6IP.
  CHMP1B/CHMP1A binds VPS4B/VPS4A and CHMP2A/CHMP2B.
  HGS binds STAM/STAM2.
  MVB12B/MVB12A binds PDCD6IP.

Genes
  PIP5K1B (122205423): 1-phosphatidylinositol-4-phosphate 5-kinase [K00889; EC 2.7.1.68]
  PIP5K1C (122213764): 1-phosphatidylinositol-4-phosphate 5-kinase [K00889; EC 2.7.1.68]
  PIP5K1A (122228704): 1-phosphatidylinositol-4-phosphate 5-kinase [K00889; EC 2.7.1.68]
  GRK1 (122199641): rhodopsin kinase [K00909; EC 2.7.11.14]
  GRK7 (122230065): rhodopsin kinase [K00909; EC 2.7.11.14]
  GRK2 (122199448): beta-adrenergic-receptor kinase [K00910; EC 2.7.11.15]
  GRK3 (122204242): beta-adrenergic-receptor kinase [K00910; EC 2.7.11.15]
  PLD2 (122206754): phospholipase D1/2 [K01115; EC 3.1.4.4]
  PLD1 (122229762): phospholipase D1/2 [K01115; EC 3.1.4.4]
  DNM1 (122204969): dynamin 1/3 [K01528; EC 3.6.5.5]
  DNM3 (122211596): dynamin 1/3 [K01528; EC 3.6.5.5]
  HRAS (122199586): GTPase HRas [K02833]
  TRAF6 (122200161): TNF receptor-associated factor 6 [K03175; EC 2.3.2.27]
  HSPA8 (122199928): heat shock cognate 71 kDa protein [K03283]
  122201178: LOW QUALITY PROTEIN: heat shock cognate 71 kDa protein-like [K03283]
  122211609: LOW QUALITY PROTEIN: heat shock cognate 71 kDa protein-like [K03283]
  122217945: LOW QUALITY PROTEIN: heat shock cognate 71 kDa protein-like [K03283]
  122219706: heat shock 70 kDa protein 1 [K03283]
  122219707: heat shock 70 kDa protein 1-like [K03283]
  122226628: C-X-C chemokine receptor type 1 [K04175]
  122214262: C-C chemokine receptor type 5 [K04180]
  CXCR4 (122225886): C-X-C chemokine receptor type 4 [K04189]
  PARD3 (122224041): partitioning defective protein 3 [K04237]
  EGFR (122205603): epidermal growth factor receptor [K04361; EC 2.7.10.1]
  PDGFRA (122218228): platelet-derived growth factor receptor alpha [K04363; EC 2.7.10.1]
  TGFBR2 (122230037): TGF-beta receptor type-2 [K04388; EC 2.7.11.30]
  ARRB1 (122200840): beta-arrestin [K04439]
  ARRB2 (122206514): beta-arrestin [K04439]
  SMAD2 (122203814): mothers against decapentaplegic homolog 2 [K04500]
  RHOA (122214341): Ras homolog gene family, member A [K04513]
  CLTA (122204511): clathrin light chain A [K04644]
  CLTB (122224344): clathrin light chain B [K04645]
  CLTCL1 (122203261): clathrin heavy chain [K04646]
  CLTC (122206487): clathrin heavy chain [K04646]
  TGFBR1 (122205665): TGF-beta receptor type-1 [K04674; EC 2.7.11.30]
  SMURF2 (122207259): E3 ubiquitin ligase SMURF1/2 [K04678; EC 2.3.2.26]
  SMURF1 (122209324): E3 ubiquitin ligase SMURF1/2 [K04678; EC 2.3.2.26]
  ZFYVE16 (122222129): MAD, mothers against decapentaplegic interacting protein [K04679]
  ZFYVE9 (122227238): MAD, mothers against decapentaplegic interacting protein [K04679]
  STAM (122223914): signal transducing adaptor molecule [K04705]
  STAM2 (122226126): signal transducing adaptor molecule [K04705]
  CBL (122200383): E3 ubiquitin-protein ligase CBL [K04707; EC 2.3.2.27]
  CXCR2 (122226624): C-X-C chemokine receptor type 2 [K05050]
  IL2RA (122223832): interleukin 2 receptor alpha [K05068]
  IL2RB (122225091): interleukin 2 receptor beta [K05069]
  IGF1R (122221672): insulin-like growth factor 1 receptor [K05087; EC 2.7.10.1]
  FGFR2 (122201878): fibroblast growth factor receptor 2 [K05093; EC 2.7.10.1]
  FGFR3 (122218692): fibroblast growth factor receptor 3 [K05094; EC 2.7.10.1]
  FGFR4 (122224206): fibroblast growth factor receptor 4 [K05095; EC 2.7.10.1]
  ITCH (122215640): E3 ubiquitin-protein ligase Itchy [K05632; EC 2.3.2.26]
  WWP1 (122210451): NEDD4-like E3 ubiquitin-protein ligase WWP1 [K05633; EC 2.3.2.26]
  SRC (122215572): tyrosine-protein kinase Src [K05704; EC 2.7.10.2]
  GIT1 (122206551): G protein-coupled receptor kinase interactor 1 [K05737]
  ARPC5L (122204381): (RefSeq) actin-related protein 2/3 complex subunit 5-like protein isoform X1 [K05754]
  ARPC5 (122211869): (RefSeq) actin-related protein 2/3 complex subunit 5 [K05754]
  ARPC4 (122203635): (RefSeq) actin-related protein 2/3 complex subunit 4 [K05755]
  ARPC3 (122203761): (RefSeq) actin-related protein 2/3 complex subunit 3 [K05756]
  122221471: actin-related protein 2/3 complex subunit 3 [K05756]
  ARPC1A (122209353): (RefSeq) actin-related protein 2/3 complex subunit 1A [K05757]
  ARPC1B (122210085): (RefSeq) actin-related protein 2/3 complex subunit 1B [K05757]
  ARPC2 (122226630): (RefSeq) actin-related protein 2/3 complex subunit 2 isoform X1 [K05758]
  PRKCI (122230235): atypical protein kinase C iota type [K06069; EC 2.7.11.13]
  PARD6G (122203547): partitioning defective protein 6 [K06093]
  PARD6A (122208065): partitioning defective protein 6 [K06093]
  PARD6B (122215419): partitioning defective protein 6 [K06093]
  CAV1 (122210173): caveolin 1 [K06278]
  TFRC (122198662): transferrin receptor [K06503]
  IGF2R (122220565): insulin-like growth factor 2 receptor [K06564]
  MDM2 (122224813): E3 ubiquitin-protein ligase Mdm2 [K06643; EC 2.3.2.27]
  122219667: DLA class I histocompatibility antigen, A9/A9 alpha chain-like [K06751]
  122219668: DLA class I histocompatibility antigen, A9/A9 alpha chain-like [K06751]
  122219678: class I histocompatibility antigen, Gogo-B*0103 alpha chain-like isoform X1 [K06751]
  RAB35 (122203833): Ras-related protein Rab-35 [K07876]
  RAB4A (122201769): Ras-related protein Rab-4A [K07879]
  RAB5A (122198735): Ras-related protein Rab-5A [K07887]
  RAB5B (122224674): Ras-related protein Rab-5B [K07888]
  RAB5C (122205930): Ras-related protein Rab-5C [K07889]
  RAB31 (122203649): Ras-related protein Rab-22 [K07891]
  RAB22A (122215364): Ras-related protein Rab-22 [K07891]
  RAB7A (122204658): Ras-related protein Rab-7A [K07897; EC 3.6.5.2]
  RAB8A (122214108): Ras-related protein Rab-8A [K07901]
  RAB10 (122216540): Ras-related protein Rab-10 [K07903]
  RAB11A (122221898): Ras-related protein Rab-11A [K07904]
  RAB11B (122213867): Ras-related protein Rab-11B [K07905]
  122206631: ADP-ribosylation factor 1/2 [K07937]
  ARF1 (122215867): ADP-ribosylation factor 1/2 [K07937]
  ARF3 (122224497): ADP-ribosylation factor 3 [K07938]
  ARF4 (122214490): ADP-ribosylation factor 4 [K07939]
  ARF5 (122210871): ADP-ribosylation factor 5 [K07940]
  ARF6 (122222537): ADP-ribosylation factor 6 [K07941]
  GRK5 (122202336): G protein-coupled receptor kinase [K08291; EC 2.7.11.16]
  GRK4 (122218669): G protein-coupled receptor kinase [K08291; EC 2.7.11.16]
  GRK6 (122224123): G protein-coupled receptor kinase [K08291; EC 2.7.11.16]
  DNAJC6 (122227521): (RefSeq) putative tyrosine-protein phosphatase auxilin isoform X1 [K09526]
  PML (122221810): E3 SUMO-protein ligase PML [K10054; EC 2.3.2.-]
  CAPZA2 (122210254): (RefSeq) F-actin-capping protein subunit alpha-2 [K10364]
  CAPZA3 (122224299): (RefSeq) F-actin-capping protein subunit alpha-3 isoform X1 [K10364]
  CAPZA1 (122228412): (RefSeq) F-actin-capping protein subunit alpha-1 isoform X1 [K10364]
  122228748: F-actin-capping protein subunit alpha-1-like [K10364]
  CAPZB (122226978): (RefSeq) F-actin-capping protein subunit beta isoform X1 [K10365]
  KIF5B (122224027): (RefSeq) kinesin-1 heavy chain [K10396; EC 5.6.1.3]
  KIF5A (122224740): (RefSeq) kinesin heavy chain isoform X1 [K10396; EC 5.6.1.3]
  KIF5C (122226106): (RefSeq) kinesin heavy chain isoform X1 [K10396; EC 5.6.1.3]
  NEDD4 (122222004): E3 ubiquitin-protein ligase NEDD4 [K10591; EC 2.3.2.26]
  SH3GL2 (122205413): endophilin-A [K11247]
  SH3GL1 (122213792): endophilin-A [K11247]
  SH3GL3 (122221539): endophilin-A [K11247]
  SH3GLB1 (122227781): endophilin-B1 [K11248]
  AP2A2 (122199269): AP-2 complex subunit alpha [K11824]
  AP2A1 (122207924): AP-2 complex subunit alpha [K11824]
  AP2B1 (122206830): AP-2 complex subunit beta-1 [K11825]
  AP2M1 (122229631): AP-2 complex subunit mu-1 [K11826]
  AP2S1 (122208025): AP-2 complex subunit sigma-1 [K11827]
  USP8 (122222048): ubiquitin carboxyl-terminal hydrolase 8 [K11839; EC 3.4.19.12]
  STAMBP (122216210): STAM-binding protein [K11866; EC 3.4.19.12]
  RNF41 (122224693): E3 ubiquitin-protein ligase NRDP1 [K11981; EC 2.3.2.27]
  HGS (122206105): hepatocyte growth factor-regulated tyrosine kinase substrate [K12182]
  TSG101 (122199173): ESCRT-I complex subunit TSG101 [K12183]
  VPS28 (122210986): ESCRT-I complex subunit VPS28 [K12184]
  VPS37C (122199218): ESCRT-I complex subunit VPS37 [K12185]
  VPS37B (122204233): ESCRT-I complex subunit VPS37 [K12185]
  VPS37D (122209772): ESCRT-I complex subunit VPS37 [K12185]
  VPS37A (122217428): ESCRT-I complex subunit VPS37 [K12185]
  MVB12B (122205569): ESCRT-I complex subunit MVB12 [K12186]
  MVB12A (122214146): ESCRT-I complex subunit MVB12 [K12186]
  SNF8 (122206060): ESCRT-II complex subunit VPS22 [K12188]
  VPS25 (122206710): ESCRT-II complex subunit VPS25 [K12189]
  VPS36 (122201375): ESCRT-II complex subunit VPS36 [K12190]
  CHMP2A (122209051): charged multivesicular body protein 2A [K12191]
  CHMP2B (122229905): charged multivesicular body protein 2B [K12192]
  122223004: charged multivesicular body protein 3 [K12193]
  CHMP6 (122206916): charged multivesicular body protein 6 [K12195]
  VPS4B (122203257): vacuolar protein-sorting-associated protein 4 [K12196]
  VPS4A (122208461): vacuolar protein-sorting-associated protein 4 [K12196]
  CHMP1B (122204277): charged multivesicular body protein 1 [K12197]
  CHMP1A (122209121): charged multivesicular body protein 1 [K12197]
  CHMP5 (122204653): charged multivesicular body protein 5 [K12198]
  PDCD6IP (122198746): programmed cell death 6-interacting protein [K12200]
  EHD2 (122208471): EH domain-containing protein 2 [K12469]
  EPN2 (122205842): epsin [K12471]
  EPN3 (122206955): epsin [K12471]
  EPN1 (122207705): epsin [K12471]
  EPS15L1 (122214115): epidermal growth factor receptor substrate 15 [K12472]
  EPS15 (122227062): epidermal growth factor receptor substrate 15 [K12472]
  LDLR (122213978): low-density lipoprotein receptor [K12473]
  DAB2 (122227179): disabled homolog 2 [K12475]
  EHD4 (122222144): EH domain-containing protein 4 [K12477]
  EEA1 (122224914): early endosome antigen 1 [K12478]
  VPS45 (122228655): vacuolar protein sorting-associated protein 45 [K12479]
  RABEP1 (122206205): Rab GTPase-binding effector protein 1 [K12480]
  RBSN (122204126): rabenosyn-5 [K12481]
  RUFY2 (122201706): RUN and FYVE domain-containing protein 1/2 [K12482]
  RUFY1 (122216189): RUN and FYVE domain-containing protein 1/2 [K12482]
  EHD1 (122199294): EH domain-containing protein 1 [K12483]
  RAB11FIP2 (122201771): Rab11 family-interacting protein 1/2/5 [K12484]
  RAB11FIP5 (122216196): Rab11 family-interacting protein 1/2/5 [K12484]
  RAB11FIP1 (122217624): Rab11 family-interacting protein 1/2/5 [K12484]
  RAB11FIP4 (122206136): Rab11 family-interacting protein 3/4 [K12485]
  RAB11FIP3 (122209478): Rab11 family-interacting protein 3/4 [K12485]
  SMAP1 (122220074): stromal membrane-associated protein [K12486]
  SMAP2 (122226396): stromal membrane-associated protein [K12486]
  GIT2 (122204125): G protein-coupled receptor kinase interactor 2 [K12487]
  ASAP1 (122210844): Arf-GAP with SH3 domain, ANK repeat and PH domain-containing protein [K12488]
  ASAP2 (122216635): Arf-GAP with SH3 domain, ANK repeat and PH domain-containing protein [K12488]
  ASAP3 (122227438): Arf-GAP with SH3 domain, ANK repeat and PH domain-containing protein [K12488]
  ACAP1 (122206041): Arf-GAP with coiled-coil, ANK repeat and PH domain-containing protein [K12489]
  ACAP3 (122226444): Arf-GAP with coiled-coil, ANK repeat and PH domain-containing protein [K12489]
  ACAP2 (122229971): Arf-GAP with coiled-coil, ANK repeat and PH domain-containing protein [K12489]
  ARAP3 (122219491): Arf-GAP with Rho-GAP domain, ANK repeat and PH domain-containing protein 3 [K12490]
  AGAP3 (122213011): Arf-GAP with GTPase, ANK repeat and PH domain-containing protein 1/3/4/5/6/9/11 [K12491]
  AGAP1 (122226828): Arf-GAP with GTPase, ANK repeat and PH domain-containing protein 1/3/4/5/6/9/11 [K12491]
  ARFGAP1 (122215314): ADP-ribosylation factor GTPase-activating protein 1 [K12492]
  ARFGAP2 (122199145): ADP-ribosylation factor GTPase-activating protein 2/3 [K12493]
  ARFGAP3 (122225221): ADP-ribosylation factor GTPase-activating protein 2/3 [K12493]
  PSD (122202825): PH and SEC7 domain-containing protein [K12494]
  PSD4 (122216313): PH and SEC7 domain-containing protein [K12494]
  PSD3 (122217551): PH and SEC7 domain-containing protein [K12494]
  PSD2 (122218585): PH and SEC7 domain-containing protein [K12494]
  122213135: IQ motif and SEC7 domain-containing protein 1-like [K12495]
  AMPH (122205992): amphiphysin [K12562]
  BIN1 (122228783): amphiphysin [K12562]
  CAV2 (122210185): caveolin 2 [K12958]
  CAV3 (122213418): caveolin 3 [K12959]
  NEDD4L (122203482): E3 ubiquitin-protein ligase NEDD4-like [K13305; EC 2.3.2.26]
  122199719: folate receptor alpha-like [K13649]
  PIP5KL1 (122205048): phosphatidylinositol-4-phosphate 5-kinase-like protein 1 [K13712; EC 2.7.1.68]
  CHMP7 (122217521): charged multivesicular body protein 7 [K15053]
  ACTR2 (122216124): (RefSeq) actin-related protein 2 [K17260]
  AGAP2 (122224750): Arf-GAP with GTPase, ANK repeat and PH domain-containing protein 2 [K17848]
  SNX2 (122216956): sorting nexin-1/2 [K17917]
  SNX1 (122221933): sorting nexin-1/2 [K17917]
  SNX3 (122220242): sorting nexin-3/12 [K17918]
  SNX4 (122230044): sorting nexin-4 [K17919]
  ARAP1 (122199953): Arf-GAP with Rho-GAP domain, ANK repeat and PH domain-containing protein 1 [K18439]
  ARAP2 (122218330): Arf-GAP with Rho-GAP domain, ANK repeat and PH domain-containing protein 2 [K18440]
  CYTH1 (122207218): cytohesin [K18441]
  CYTH2 (122208326): cytohesin [K18441]
  CYTH3 (122210072): cytohesin [K18441]
  CYTH4 (122225096): cytohesin [K18441]
  ARFGEF1 (122210864): brefeldin A-inhibited guanine nucleotide-exchange protein [K18442]
  ARFGEF2 (122215448): brefeldin A-inhibited guanine nucleotide-exchange protein [K18442]
  GBF1 (122202660): Golgi-specific brefeldin A-resistance guanine nucleotide exchange factor 1 [K18443]
  WASHC1 (122224101): WASH complex subunit 1 [K18461]
  122202818: WASH complex subunit 2 [K18462]
  WASHC3 (122224996): WASH complex subunit 3 [K18463]
  WASHC5 (122210460): WASH complex subunit 5 [K18464]
  WASHC4 (122225029): WASH complex subunit 4 [K18465]
  VPS26B (122199323): vacuolar protein sorting-associated protein 26A/B [K18466]
  VPS26A (122202034): vacuolar protein sorting-associated protein 26A/B [K18466]
  VPS29 (122203360): vacuolar protein sorting-associated protein 29 [K18467]
  VPS35 (122208090): vacuolar protein sorting-associated protein 35 [K18468]
  ACTR3B (122213035): (RefSeq) actin-related protein 3B isoform X1 [K18584]
  ACTR3 (122225821): (RefSeq) actin-related protein 3 [K18584]
  PRKCZ (122227377): atypical protein kinase C zeta type [K18952; EC 2.7.11.13]
  SPART (122228668): spartin [K19366]
  SPG21 (122221918): maspardin [K19367]
  ZFYVE27 (122201960): protrudin [K19368]
  WIPF2 (122206435): WAS/WASL-interacting protein [K19475]
  WIPF3 (122213200): WAS/WASL-interacting protein [K19475]
  WIPF1 (122226264): WAS/WASL-interacting protein [K19475]
  SH3GLB2 (122204436): endophilin-B2 [K21269]
  CBLB (122230051): E3 ubiquitin-protein ligase CBL-B [K22517; EC 2.3.2.27]
  CBLC (122208044): E3 ubiquitin-protein ligase CBL-C [K22518; EC 2.3.2.27]
  DNM2 (122213966): dynamin 2 [K23484; EC 3.6.5.5]
  SMAD3 (122221884): mothers against decapentaplegic homolog 3 [K23605]
  WASL (122210648): (RefSeq) neural Wiskott-Aldrich syndrome protein isoform X1 [K23612]
  CHMP4C (122211126): charged multivesicular body protein 4C [K24782]
